Organism: Oropetium thomaeum
Source: MapMan bin assignment (PLAZA 5.0)

Genes assigned to this bin (2):
- Ot_Chr10_g25581
- Ot_Chr4_g25159

MapMan bin: RNA biosynthesis > RNA polymerase II-dependent transcription > transcription co-activation > TFIId complex > component TAF4
Identifier: 15.3.4.2.4
Parent bin: RNA biosynthesis > RNA polymerase II-dependent transcription > transcription co-activation > TFIId complex
